NAD(+) biosynthesis in Advenella kashmirensis WT001

Class: Cofactor biosynthesis. Proteins placed by automatic annotation (unreviewed entries).

Sub-pathway: iminoaspartate from L-aspartate (dehydrogenase route)
Step 1 of 1: aspartate dehydrogenase (EC 1.4.1.21). Genes: nadX (TKWG_07660, I3UAB1)
  L-aspartate + NAD(+) + H2O = oxaloacetate + NH4(+) + NADH + H(+) [RHEA:11788]
  L-aspartate + NADP(+) + H2O = oxaloacetate + NH4(+) + NADPH + H(+) [RHEA:11784]

Sub-pathway: iminoaspartate from L-aspartate (oxidase route)
Step 1 of 1: L-aspartate oxidase (EC 1.4.3.16). Genes: TKWG_00460 (I3U722)
  L-aspartate + O2 = iminosuccinate + H2O2 [RHEA:25876]

Sub-pathway: nicotinate D-ribonucleotide from nicotinate
Step 1 of 1: nicotinate phosphoribosyltransferase (EC 6.3.4.21). Genes: pncB (TKWG_09690, I3UB57)
  5-phospho-alpha-D-ribose 1-diphosphate + nicotinate + ATP + H2O = nicotinate beta-D-ribonucleotide + ADP + phosphate + diphosphate [RHEA:36163]

Sub-pathway: deamido-NAD(+) from nicotinate D-ribonucleotide
Step 1 of 1: nicotinate-nucleotide adenylyltransferase (EC 2.7.7.18). Genes: nadD (TKWG_10230, I3UBD4)
  nicotinate beta-D-ribonucleotide + ATP + H(+) = deamido-NAD(+) + diphosphate [RHEA:22860]

Sub-pathway: NAD(+) from deamido-NAD(+) (L-Gln route)
Step 1 of 1: NAD(+) synthase (glutamine-hydrolyzing) (EC 6.3.5.1). Genes: nadE (TKWG_12195, I3UC70)
  deamido-NAD(+) + L-glutamine + ATP + H2O = L-glutamate + AMP + diphosphate + NAD(+) + H(+) [RHEA:24384]

Sub-pathway: quinolinate from L-kynurenine
Step 2 of 3: kynureninase (EC 3.7.1.3). Genes: kynU (TKWG_10175, I3UBC5)
  3-hydroxy-L-kynurenine + H2O = 3-hydroxyanthranilate + L-alanine + H(+) [RHEA:25143]
  L-kynurenine + H2O = anthranilate + L-alanine + H(+) [RHEA:16813]

Sub-pathway: quinolinate from iminoaspartate
Step 1 of 1: quinolinate synthase (EC 2.5.1.72). Genes: TKWG_00470 (I3U724)
  iminosuccinate + dihydroxyacetone phosphate = quinolinate + phosphate + 2 H2O + H(+) [RHEA:25888]
